A KEGG organism pathway
Organism: Deinococcus grandis (Prokaryotes > Bacteria > Deinococcota > Deinococcus)
Genes are placed on KEGG's reference pathway by orthology. The organism may not use every step.

Reactions:
* Succinate + Quinone => Fumarate + Hydroquinone. Quinone + Succinate <=> Hydroquinone + Fumarate (R02164, EC 1.3.5.1). Catalysed by succinate dehydrogenase flavoprotein subunit: DEGR_10960; succinate dehydrogenase iron-sulfur subunit: sdhB (DEGR_10950); succinate dehydrogenase cytochrome b subunit: DEGR_10980; succinate dehydrogenase membrane anchor subunit: DEGR_10970.
* Ubiquinone + NADH + H+ => Ubiquinol + NAD+. Ubiquinone + NADH + H+ + 4 H+ <=> Ubiquinol + NAD+ + 4 H+ (R11945, EC 7.1.1.2). Catalysed by NADH-quinone oxidoreductase subunit A: nuoA (DEGR_26740); NADH-quinone oxidoreductase subunit B: nuoB (DEGR_26730); NADH-quinone oxidoreductase subunit C: nuoC (DEGR_26720); NADH-quinone oxidoreductase subunit D: nuoD (DEGR_26710); NADH-quinone oxidoreductase subunit E: DEGR_26690; NADH-quinone oxidoreductase subunit F: DEGR_26680; NADH-quinone oxidoreductase subunit G: DEGR_26660; NADH-quinone oxidoreductase subunit H: nuoH (DEGR_26650); NADH-quinone oxidoreductase subunit I: nuoI (DEGR_26640); NADH-quinone oxidoreductase subunit J: DEGR_26630; NADH-quinone oxidoreductase subunit K: nuoK (DEGR_26620); NADH-quinone oxidoreductase subunit L: DEGR_26610; NADH-quinone oxidoreductase subunit M: DEGR_26600; NADH-quinone oxidoreductase subunit N: nuoN (DEGR_26590).

Other genes on the map:
* DEGR_11430: NADH dehydrogenase [K03885; EC 1.6.5.9]
* DEGR_12040: NADH dehydrogenase [K03885; EC 1.6.5.9]
* ctaB (DEGR_29390): protoheme IX farnesyltransferase [K02257; EC 2.5.1.141]
* cbaA (DEGR_24010): cytochrome c oxidase subunit 1 [K02274; EC 7.1.1.9]
* DEGR_29410: cytochrome c oxidase subunit III [K15408; EC 7.1.1.9]
* cbaB (DEGR_24000): cytochrome c oxidase subunit 2 [K02275; EC 7.1.1.9]
* DEGR_29400: hypothetical protein [K02275; EC 7.1.1.9]
* DEGR_29380: heme A synthase [K02259; EC 1.17.99.9]
* DEGR_33170: cytochrome ubiquinol oxidase subunit I [K00425; EC 7.1.1.7]
* cydB (DEGR_33180): cytochrome c oxidase assembly protein [K00426; EC 7.1.1.7]
* atpA (DEGR_30940): V-type ATP synthase alpha chain [K02117; EC 7.1.2.2, 7.2.2.1]
* atpB (DEGR_30930): V-type ATP synthase beta chain [K02118]
* atpC (DEGR_30960): v-type ATP synthase subunit C [K02119]
* atpD (DEGR_30920): v-type ATP synthase subunit D [K02120]
* atpE (DEGR_30970): v-type ATP synthase subunit E [K02121]
* DEGR_30950: ATP synthase subunit F [K02122]
* atpI (DEGR_30990): v-type ATP synthase subunit I [K02123]
* DEGR_30980: ATP synthase subunit K [K02124]
* DEGR_13220: hypothetical protein [K01507; EC 3.6.1.1]
* DEGR_14170: hypothetical protein [K01507; EC 3.6.1.1]
* ppaC (DEGR_30110): putative manganese-dependent inorganic pyrophosphatase [K15986; EC 3.6.1.1]
* DEGR_07100: hypothetical protein [K00937; EC 2.7.4.1]

The pathway described above: Oxidative phosphorylation - Deinococcus grandis
KEGG pathway dga00190
Class: Metabolism > Energy metabolism

Modules complete in this genome:
* NADH:quinone oxidoreductase, prokaryotes (M00144)
* Succinate dehydrogenase, prokaryotes (M00149)
* Cytochrome c oxidase, prokaryotes (M00155)
